anthocyanidin modification (Arabidopsis)

Organism: Zea mays NC350
Source: MaizeGDB_E2P2_NC350 E2P2 pathway table (computationally predicted pathway/genome database)

Identifier: PWY-7450
Synonyms: Arabidopsis anthocyanin A11 biosynthesis
Pathway class: Anthocyanin Biosynthesis
Linked pathways: cyanidin -> anthocyanin biosynthesis
Evidence in the reference record: experimental
References: PMID 20035037, 11830144, 15807784, 21899608, 17425720, 17292360, 17600138, 23298714

Summary (from the reference record of this pathway):
The phenylpropanoid biosynthesis (see phenylpropanoid biosynthesis, initial reactions, phenylpropanoid biosynthesis) generates a multitude of compounds involved in structural integrity, plant defense and interactions with the biotic and abiotic environment [PMID 20035037]. It is also the gateway to a number of phenylpropanoid derivatives, for instance flavonoids which fulfill important roles in the reproduction and survival of plants. The model plant Arabidopsis thaliana represents the most thoroughly researched plant in terms of elucidating the biosynthetic routes, enzymes, encoding genes and regulatory aspects of the diverse compound classes originating from the basic phenylpropanoids. Descendants of this compounds, e.g. simple anthocyanins are often further modified by sequential hydroxylation, methylation, glucosylation and acylation which often results in complex anthocyanin structures such as the main anthocyanin found in Arabidopsis, i.e. -O-(2 [PMID 11830144]. Such modifications are discussed as metabolic events which may alter light-absorption properties, stabilize pigments, effect water solubility, lower enzymatic degradation and enhance their bioavailability in diet. The pathway depicted above describes the biosynthetic route of this compound also referred to as A11 according to the classification of [PMID 15807784]. Although the various steps leading to A11 have been enzymatically characterized and the reaction sequence is supported by experimental data certain modifications may still occur in a different order, for instance the xylosylation [PMID 21899608] or early acylation [PMID 17425720] of cyanidin-3-O-β-D-glucoside which is illustrated by the fork in the pathway which eventually merges into the formation of -O-xylosyl) 6. Nevertheless, in general the biosynthetic route to A11 is thought to proceed in a defined order rather than in a network of reactions [PMID 17425720]. Oftentimes enzymes catalyzing modification steps in secondary metabolism are characterized by broad substrate specificity and may not be identifiable through sequence homology which requires variegated approaches including transcriptomics and metabolomics analyses [PMID 17425720, 15807784, 17292360, 15908604]. The xylosylation at C-2" and the coumaryolation at C-6" appear to be the first modifications of cyanidin-3-O-β-D-glucoside because cyanidin 3,5-di-O-β-D-glucoside is not a suitable acceptor for the corresponding cyanidin 2"-xylosyltransferase [PMID 21899608] and cyanidin 6"-coumaroyltransferase [PMID 17425720]. Following the 5-O-glucosylation of -O-xylosyl) 6 [PMID 15807784] malonysation of the 5-Oglucose moiety is next because the cyanidin 5-O-glucoside 6"-O-malonyltransferase (5MaT) does not accept more advanced modified cyanide where the coumaroyl group has been further glucosylated [PMID 17292360]. In vivo experiments with Arabidopsis mutants with a knocked out serine carboxypeptidase-like (SCPL) enzyme that catalyzes sinapoylation indicate that this is the second to last step in the A11 formation [PMID 17600138] which biosynthesis is finalized by an acylglucose dependent anthocyanin glucosyltransferase [PMID 23298714].

Reactions in order:
1. cyanidin + UDP-α-D-glucose => cyanidin-3-O-β-D-glucoside + UDP + H+ (EC 2.4.1.115; RXN1F-775)
   enzyme: anthocyanidin 3-O-glucosyltransferase, encoded by Zm00036ab111340, Zm00036ab202190, Zm00036ab202250, Zm00036ab385350
2. cyanidin-3-O-β-D-glucoside + UDP-α-D-xylose => cyanidin 3-O-β-D-sambubioside + UDP + H+ (EC 2.4.2.51; RXN-15326)
   no enzyme is linked to this step in the database
3. cyanidin 3-O-β-D-sambubioside + (E)-4-coumaroyl-CoA + H+ => cyanidin 3-O-β-D-(p-coumaroyl)-sambubioside + coenzyme A (EC 2.3.1; RXN-15329)
   no enzyme is linked to this step in the database
4. cyanidin-3-O-β-D-glucoside + (E)-4-coumaroyl-CoA => cyanidin 3-O-β-D-p-coumaroylglucoside + coenzyme A (EC 2.3.1; RXN-15327)
   no enzyme is linked to this step in the database
   follows step 1
5. cyanidin 3-O-β-D-p-coumaroylglucoside + UDP-α-D-xylose => cyanidin 3-O-β-D-(p-coumaroyl)-sambubioside + UDP (EC 2.4.2; RXN-15328)
   no enzyme is linked to this step in the database
6. cyanidin 3-O-β-D-(p-coumaroyl)-sambubioside + UDP-α-D-glucose => cyanidin 3-O-[2"-O-(xylosyl)-6"-O-(p-coumaroyl) glucoside] 5-O-glucoside + UDP (EC 2.4.1; RXN-15330)
   no enzyme is linked to this step in the database
   follows step 3
7. cyanidin 3-O-[2"-O-(xylosyl)-6"-O-(p-coumaroyl) glucoside] 5-O-glucoside + malonyl-CoA + H+ => cyanidin 3-O-[2"-O-(xylosyl)-6"-O-(p-coumaroyl) glucoside] 5-O-malonylglucoside + coenzyme A (EC 2.3.1; RXN-15331)
   no enzyme is linked to this step in the database
8. cyanidin 3-O-[2"-O-(xylosyl)-6"-O-(p-coumaroyl) glucoside] 5-O-malonylglucoside + 1-O-sinapoyl-β-D-glucose => cyanidin 3-O-[2"-O-(2"'-O-(sinapoyl) xylosyl) 6"-O-(p-coumaroyl) glucoside] 5-O-[6""-O-(malonyl) glucoside + D-glucopyranose (EC 2.3.1; RXN-15332)
   no enzyme is linked to this step in the database
9. cyanidin 3-O-[2"-O-(2"'-O-(sinapoyl) xylosyl) 6"-O-(p-coumaroyl) glucoside] 5-O-[6""-O-(malonyl) glucoside + 1-O-sinapoyl-β-D-glucose => cyanidin 3-O-[2"-O-(2"'-O-(sinapoyl) xylosyl) 6"-O-(p-O-(glucosyl)-p-coumaroyl) glucoside] 5-O-[6""-O-(malonyl) glucoside + sinapate + H+ (EC 2.4.1; RXN-15333)
   no enzyme is linked to this step in the database

Genes (4): Zm00036ab111340, Zm00036ab202190, Zm00036ab202250, Zm00036ab385350
